A KEGG organism pathway
Organism: Fodinisporobacter ferrooxydans (Prokaryotes > Bacteria > Bacilli > Fodinisporobacter)
Projected from a reference pathway through KEGG orthologs, so not all of it need apply to this organism.
Only part of this genome's gene assignments is listed here.

Interactions and regulation (reference wiring, genes placed by orthology)
  LSG31_15915 [cheA] activates LSG31_04120 [cheY]/LSG31_15865 [cheY] and LSG31_15910 [cheB] by phosphorylation.
  LSG31_15910 [cheB] activates and inhibits LSG31_00085 [mcp] group (LSG31_00085 [mcp], LSG31_01170 [mcp], LSG31_02360 [mcp], LSG31_02605 [mcp], LSG31_02670 [mcp], LSG31_03260 [mcp], LSG31_03695 [mcp], LSG31_04045 [mcp], LSG31_05265 [mcp], LSG31_07640 [mcp], LSG31_08925 [mcp], LSG31_12275 [mcp], LSG31_15630 [mcp], LSG31_18230 [mcp], LSG31_20610 [mcp], LSG31_21220 [mcp], LSG31_22680 [mcp]) by demethylation.
  LSG31_00085 [mcp] group activates the complex of LSG31_15920 [cheW] + LSG31_15915 [cheA].
  LSG31_04120 [cheY]/LSG31_15865 [cheY] acts indirectly on the complex of fliY + fliM + fliG.
  LSG31_04120 [cheY]/LSG31_15865 [cheY] dissociates from LSG31_15925 [cheC].
  LSG31_15925 [cheC] binds LSG31_15930 [cheD].
  LSG31_15930 [cheD] activates LSG31_00085 [mcp] group.
  The complex of fliY + fliM + fliG acts indirectly on the complex of LSG31_03610 [motA] + LSG31_03605 [motB].
  LSG31_17845 [cheR] activates and inhibits LSG31_00085 [mcp] group by methylation.
  LSG31_11100 [cheX] inhibits LSG31_04120 [cheY]/LSG31_15865 [cheY] by dephosphorylation.
  fliY inhibits LSG31_04120 [cheY]/LSG31_15865 [cheY] by dephosphorylation.
  D-Ribose activates LSG31_11440 [rbsB].

Genes
  LSG31_17845: protein-glutamate O-methyltransferase CheR [K00575; EC 2.1.1.80]
  fliG (LSG31_15800): (GenBank) flagellar motor switch protein FliG [K02410]
  fliM (LSG31_15855): (GenBank) flagellar motor switch protein FliM [K02416]
  fliY (LSG31_15860): (GenBank) flagellar motor switch phosphatase FliY [K02417]
  LSG31_03610: flagellar motor protein [K02556]
  LSG31_03605: OmpA family protein [K02557]
  LSG31_00085: methyl-accepting chemotaxis protein [K03406]
  LSG31_01170: methyl-accepting chemotaxis protein [K03406]
  LSG31_02360: methyl-accepting chemotaxis protein [K03406]
  LSG31_02605: methyl-accepting chemotaxis protein [K03406]
  LSG31_02670: methyl-accepting chemotaxis protein [K03406]
  LSG31_03260: methyl-accepting chemotaxis protein [K03406]
  LSG31_03695: methyl-accepting chemotaxis protein [K03406]
  LSG31_04045: methyl-accepting chemotaxis protein [K03406]
  LSG31_05265: methyl-accepting chemotaxis protein [K03406]
  LSG31_07640: methyl-accepting chemotaxis protein [K03406]
  LSG31_08925: methyl-accepting chemotaxis protein [K03406]
  LSG31_12275: methyl-accepting chemotaxis protein [K03406]
  LSG31_15630: methyl-accepting chemotaxis protein [K03406]
  LSG31_18230: methyl-accepting chemotaxis protein [K03406]
  LSG31_20610: methyl-accepting chemotaxis protein [K03406]
  LSG31_21220: methyl-accepting chemotaxis protein [K03406]
  LSG31_22680: methyl-accepting chemotaxis protein [K03406]
  LSG31_15915: chemotaxis protein CheA [K03407; EC 2.7.13.3]
  LSG31_15920: chemotaxis protein CheW [K03408]
  LSG31_11100: chemotaxis protein CheX [K03409]
  LSG31_15925: chemotaxis protein CheC [K03410]
  LSG31_15930: chemotaxis protein CheD [K03411; EC 3.5.1.44]
  LSG31_15910: chemotaxis response regulator protein-glutamate methylesterase [K03412; EC 3.1.1.61, 3.5.1.44]
  LSG31_04120: response regulator [K03413]
  LSG31_15865: response regulator [K03413]
  LSG31_11440: substrate-binding domain-containing protein [K10439]

This pathway is Bacterial chemotaxis - Fodinisporobacter ferrooxydans.
KEGG pathway ffe02030
Class: Cellular Processes > Cell motility
